MapMan bin: Cytoskeleton organisation > actin and tubulin folding > post-CCT Tubulin folding pathway > TFC tubulin folding cofactors > cofactor (TFC-C)
Species: Avicennia marina
Database: MapMan bin assignment (PLAZA 5.0)
Identifier: 20.3.3.1.3
Parent bin: Cytoskeleton organisation > actin and tubulin folding > post-CCT Tubulin folding pathway > TFC tubulin folding cofactors

Genes assigned to this bin (1):
- MSTRG.3773
